Arginine and proline metabolism in Veillonella denticariosi JCM 15641
Subsystem of AGORA2 Veillonella denticariosi JCM 15641, a genome-scale metabolic model of Veillonella denticariosi JCM 15641, version 2.01. It holds 17 reactions and 14 genes.

1. 5-deoxyadenosine nuclosidase
   5-Deoxyadenosine + H2O → 5-deoxyribose + Adenine  (cytosol)

2. acetylglutamate kinase, EC 2.7.2.8
   N-acetyl-L-glutamate(2-) + ATP → N-acetyl-L-gamma-glutamyl phosphate(3-) + ADP  (cytosol)
   Genes: VEHSUH05_RS08935

3. acetylornithine transaminase, EC 2.6.1.11
   N(2)-acetyl-L-ornithine + 2-Oxoglutarate ⇌ 2-acetamido-5-oxopentanoate + L-glutamate  (cytosol)
   Genes: VEHSUH05_RS08930

4. glutamate 5-kinase, EC 2.7.2.11
   ATP + L-glutamate → ADP + L-Glutamate 5-phosphate  (cytosol)
   Genes: VEHSUH05_RS06465

5. Glutamate-5-semialdehyde dehydrogenase, reversible, EC 1.2.1.41
   L-Glutamate 5-phosphate + H+ + NADPH ⇌ L-Glutamate 5-semialdehyde + NADP+ + phosphate  (cytosol)
   Genes: VEHSUH05_RS06470

6. Adenosylmethionine Decarboxylase, EC 4.1.1.50
   S-Adenosyl-L-methionine + H+ → S-Adenosylmethioninamine + CO2  (cytosol)
   Genes: VEHSUH05_RS02035

7. amidase, EC 3.5.1.4
   4-Guanidinobutanamide + H2O → 4-Guanidinobutanoate + Ammonium  (cytosol)
   Genes: VEHSUH05_RS01785

8. amidase, EC 3.5.1.4
   H2O + 2-Phenylacetamide → Ammonium + phenylacetate  (cytosol)
   Genes: VEHSUH05_RS01785

9. amidase, EC 3.5.1.4
   Acetamide + H2O → Acetate + Ammonium  (cytosol)
   Genes: VEHSUH05_RS01785

10. amidase, EC 3.5.1.4
   Acrylamide + H2O → acrylate + Ammonium  (cytosol)
   Genes: VEHSUH05_RS01785

11. arginine decarboxylase, EC 4.1.1.19
   L-arginine + H+ → agmatinium(2+) + CO2  (cytosol)
   Genes: VEHSUH05_RS05550

12. Carbamate kinase, EC 2.7.2.2
   ATP + CO2 + Ammonium ⇌ ADP + Carbamoyl phosphate + 2 H+  (cytosol)
   Genes: VEHSUH05_RS08740

13. L-Erythro-4-Hydroxyglutamate:2-Oxoglutarate Aminotransferase, EC 2.6.1.1
   2-Oxoglutarate + erythro-4-hydroxy-L-glutamate(1-) → 4-hydroxy-2-oxoglutarate(2-) + L-glutamate  (cytosol)
   Genes: VEHSUH05_RS00070 or VEHSUH05_RS07920 or VEHSUH05_RS04245

14. 5-Methylthioadenosine Phosphorylase, EC 2.4.2.28
   5-Methylthioadenosine + phosphate → 5-Methylthio-5-deoxy-D-ribose 1-phosphate + Adenine  (cytosol)
   Genes: VEHSUH05_RS07155

15. 5-Methylthioribose-1-Phosphate Isomerase, EC 5.3.1.23
   5-Methylthio-5-deoxy-D-ribose 1-phosphate ⇌ 5-Methylthio-5-deoxy-D-ribulose 1-phosphate  (cytosol)
   Genes: VEHSUH05_RS07150

16. L-ProlineNADP+ 5-oxidoreductase, EC 1.5.1.2
   NADP+ + L-proline ⇌ 1-Pyrroline-5-carboxylate + 2 H+ + NADPH  (cytosol)
   Genes: VEHSUH05_RS02600

17. L-ProlineNAD+ 5-Oxidoreductase, EC 1.5.1.2, 1.5.99.8
   NAD+ + L-proline → 1-Pyrroline-5-carboxylate + 2 H+ + NADH  (cytosol)
   Genes: VEHSUH05_RS02600